Organism: Selaginella moellendorffii
Source: MapMan bin assignment (PLAZA 5.0)

Genes assigned to this bin (2):
- SMO114G0125
- SMO169G0317

MapMan bin: Vesicle trafficking > post-Golgi trafficking > clathrin coated vesicle (CCV) machinery > clathrin triskelion structure > light chain
Identifier: 22.3.1.1.2
Parent bin: Vesicle trafficking > post-Golgi trafficking > clathrin coated vesicle (CCV) machinery > clathrin triskelion structure
